A KEGG organism pathway
Organism: Burkholderia pseudomultivorans (Prokaryotes > Bacteria > Betaproteobacteria > Burkholderia)
Derived from the reference map by orthology, which does not show that the pathway is active here.

Reactions:
- L-Selenocysteine => L-Alanine + Hydrogen selenide. L-Selenocysteine + Reduced acceptor <=> Hydrogen selenide + L-Alanine + Acceptor (R03599, EC 4.4.1.16). Catalysed by cysteine desulfurase / selenocysteine lyase: WS57_09975, WS57_11200.
- Hydrogen selenide => Selenophosphoric acid. ATP + Hydrogen selenide + H2O <=> AMP + Selenophosphoric acid + Orthophosphate (R03595, EC 2.7.9.3). Catalysed by selenide, water dikinase: WS57_01330.
- L-Seryl-tRNA(Sec) + Selenophosphoric acid => L-Selenocysteinyl-tRNA(Sec). L-Seryl-tRNA(Sec) + Selenophosphoric acid <=> L-Selenocysteinyl-tRNA(Sec) + Orthophosphate (R08219, EC 2.9.1.1). Catalysed by L-seryl-tRNA(Ser) seleniumtransferase: WS57_08665.
- Selenate => Adenylyl selenate. ATP + Selenate <=> Diphosphate + Adenylyl selenate (R04929, EC 2.7.7.4). Catalysed by bifunctional enzyme CysN/CysC: WS57_29650; sulfate adenylyltransferase subunit 1: WS57_31100; sulfate adenylyltransferase subunit 2: WS57_29645, WS57_31105.
- L-Selenocystathionine => Selenohomocysteine. L-Selenocystathionine + H2O <=> Selenohomocysteine + Ammonia + Pyruvate (R04941, EC 4.4.1.13). Catalysed by cysteine-S-conjugate beta-lyase: WS57_03790, WS57_27210.
- Selenohomocysteine => L-Selenomethionine. Selenohomocysteine + 5-Methyltetrahydropteroyltri-L-glutamate <=> L-Selenomethionine + Tetrahydropteroyltri-L-glutamate (R09365, EC 2.1.1.13, 2.1.1.14). Catalysed by 5-methyltetrahydrofolate--homocysteine methyltransferase: WS57_33345, WS57_33350; 5-methyltetrahydropteroyltriglutamate--homocysteine methyltransferase: WS57_01720.
- L-Selenomethionine => Selenomethionyl-tRNA(Met). ATP + L-Selenomethionine + tRNA(Met) <=> AMP + Diphosphate + Selenomethionyl-tRNA(Met) (R04773, EC 6.1.1.10). Catalysed by methionyl-tRNA synthetase: WS57_30915.
- Selenite => Hydrogen selenide. Hydrogen selenide + 3 NADP+ + 3 H2O <=> Selenite + 3 NADPH + 5 H+ (R03596, EC 1.8.1.9). Catalysed by thioredoxin reductase (NADPH): WS57_18145, WS57_22375.
- Methylselenic acid => Methaneselenol. 2 NADPH + 2 H+ + Methylselenic acid <=> 2 NADP+ + 2 H2O + Methaneselenol (R09372, EC 1.8.1.9). Catalysed by thioredoxin reductase (NADPH): WS57_18145, WS57_22375.

The pathway described above: Selenocompound metabolism - Burkholderia pseudomultivorans
KEGG pathway bpsl00450
Class: Metabolism > Metabolism of other amino acids
